Hydrogen sulfide biosynthesis in Arcobacter acticola

Class: Sulfur metabolism. Proteins placed by automatic annotation (unreviewed entries).

Sub-pathway: sulfite from sulfate
Step 1 of 3: sulfate adenylyltransferase (EC 2.7.7.4). Genes: cysN (AACT_2993, A0A6M8EZT9)
  sulfate + ATP + H(+) = adenosine 5'-phosphosulfate + diphosphate [RHEA:18133]
